Organism: Eragrostis curvula
Source: MapMan bin assignment (PLAZA 5.0)

Genes assigned to this bin (1):
- EJB05_57253

MapMan bin: Nucleotide metabolism > purines > ribonucleotide (RN) anabolism > phosphoribosyldiphosphate 5-amidotransferase
Identifier: 6.1.1.1
Parent bin: Nucleotide metabolism > purines > ribonucleotide (RN) anabolism
